Organism: Aspergillus thermomutatus. Proteins placed by automatic annotation (unreviewed entries).

Other members. Genes: CDV56_100958 (A0A397G6F2), CDV56_102007 (A0A397GA38), CDV56_104338 (A0A397GCC4), CDV56_101657 (A0A397GFR2), CDV56_102125 (A0A397GYU9), CDV56_108681 (A0A397HP41), CDV56_108878 (A0A397HTB3)

Pathway: L-arabinan degradation (glycan metabolism) in Aspergillus thermomutatus.
